One subsystem of EMBL GEMs Nocardiopsis potens DSM 45234, a genome-scale metabolic model of Nocardiopsis potens DSM 45234: 11 reactions and 12 genes.
The model file names no subsystems; reactions are grouped by the subsystem or pathway that their identifiers have in BiGG, VMH, KEGG or MetaCyc, so a group may be only a fragment of its pathway.

- Nicotinamide adenine dinucleotide phosphate + Beta D glucose 6 phosphate → 6-phospho-D-glucono-1,5-lactone + H+ + Nicotinamide adenine dinucleotide phosphate - reduced in the cytosol. Beta-D-Glucose-6-phosphate NADP+ 1-oxoreductase (EC 1.1.1.49), encoded by WP_017591720.1.
- D-Glucose 6-phosphate + Nicotinamide adenine dinucleotide phosphate ⇌ 6-phospho-D-glucono-1,5-lactone + H+ + Nicotinamide adenine dinucleotide phosphate - reduced in the cytosol. Glucose 6-phosphate dehydrogenase (EC 1.1.1.49), encoded by WP_017591720.1 or WP_026120389.1.
- 6-phospho-D-glucono-1,5-lactone + H2O → 6-Phospho-D-gluconate + H+ in the cytosol. 6-phosphogluconolactonase (EC 3.1.1.31), encoded by WP_017593691.1 or WP_017595659.1.
- 6-Phospho-D-gluconate → 2-Dehydro-3-deoxy-D-gluconate 6-phosphate + H2O in the cytosol. 6-phosphogluconate dehydratase (EC 4.2.1.12), encoded by WP_020380046.1.
- 2-Dehydro-3-deoxy-D-gluconate 6-phosphate → Glyceraldehyde 3-phosphate + Pyruvate in the cytosol. 2-dehydro-3-deoxy-phosphogluconate aldolase (EC 4.1.2.55), encoded by WP_017591717.1.
- Glyceraldehyde 3-phosphate + Sedoheptulose 7-phosphate ⇌ D-Erythrose 4-phosphate + D-Fructose 6-phosphate in the cytosol. Transaldolase (EC 2.2.1.2), encoded by WP_017593695.1.
- D-Erythrose 4-phosphate + D-Xylulose 5-phosphate ⇌ D-Fructose 6-phosphate + Glyceraldehyde 3-phosphate in the cytosol. Transketolase (EC 2.2.1.1), encoded by WP_017593696.1.
- Alpha-D-Ribose 5-phosphate + D-Xylulose 5-phosphate ⇌ Glyceraldehyde 3-phosphate + Sedoheptulose 7-phosphate in the cytosol. Transketolase (EC 2.2.1.1), encoded by WP_017593696.1.
- 6-Phospho-D-gluconate + Nicotinamide adenine dinucleotide phosphate → CO2 + Nicotinamide adenine dinucleotide phosphate - reduced + D-Ribulose 5-phosphate in the cytosol. Phosphogluconate dehydrogenase (EC 1.1.1.44), encoded by WP_017595553.1.
- D-Ribulose 5-phosphate ⇌ D-Xylulose 5-phosphate in the cytosol. Ribulose 5-phosphate 3-epimerase (EC 5.1.3.1), encoded by WP_017591159.1.
- Alpha-D-Ribose 5-phosphate ⇌ D-Ribulose 5-phosphate in the cytosol. Ribose-5-phosphate isomerase (EC 5.3.1.6), encoded by WP_017592824.1 or WP_026120155.1.

Genes: WP_017591717.1, WP_020380046.1, WP_017591720.1, WP_026120389.1, WP_017595553.1, WP_017593691.1, WP_017595659.1, WP_017591159.1, WP_017592824.1, WP_026120155.1, WP_017593695.1, WP_017593696.1

Subsystem: Pentose phosphate pathway